Organism: Lactococcus garvieae Lg2. Proteins placed by automatic annotation (unreviewed entries).

Sub-pathway: L-seryl-tRNA(Sec) from L-serine and tRNA(Sec)
Step 1 of 1: serine--tRNA ligase (EC 6.1.1.11). Genes: serS (LCGL_0500, F9VCA9)
  tRNA(Ser) + L-serine + ATP = L-seryl-tRNA(Ser) + AMP + diphosphate + H(+) [RHEA:12292]
  tRNA(Sec) + L-serine + ATP = L-seryl-tRNA(Sec) + AMP + diphosphate + H(+) [RHEA:42580]

Pathway: selenocysteinyl-tRNA(Sec) biosynthesis (aminoacyl-trna biosynthesis) in Lactococcus garvieae Lg2.
